Nitrogen metabolism in Plasmodium cynomolgi strain B

Class: Energy metabolism. Proteins placed by automatic annotation (unreviewed entries).

Member: glutamate synthase (NADH) (EC 1.4.1.14). Genes: PCYB_132360 (K6UEH5)
  2 L-glutamate + NAD(+) = L-glutamine + 2-oxoglutarate + NADH + H(+) [RHEA:13753]
